Organism: Trochodendron aralioides
Source: MapMan bin assignment (PLAZA 5.0)

Genes assigned to this bin (3):
- TAR374G0841
- TAR622G0053
- TAR629G2341

MapMan bin: Protein homeostasis > ubiquitin-proteasome system > ubiquitin-fold protein conjugation > ubiquitin conjugation (ubiquitylation) > ubiquitin-ligase E3 activities > RING-domain E3 ligase activities > E3 ubiquitin ligase (SNIPER)
Identifier: 19.2.2.1.4.3.9
Parent bin: Protein homeostasis > ubiquitin-proteasome system > ubiquitin-fold protein conjugation > ubiquitin conjugation (ubiquitylation) > ubiquitin-ligase E3 activities > RING-domain E3 ligase activities
